# Coenzyme metabolism > iron-sulfur cluster assembly machinery > plastidial SUF system

Organism: Setaria italica
Source: MapMan bin assignment (PLAZA 5.0)

Coenzyme metabolism > iron-sulfur cluster assembly machinery > plastidial SUF system > assembly phase (6):
Seita.1G134500, Seita.1G308100, Seita.3G311400, Seita.5G089600, Seita.5G367700, Seita.9G414900

Coenzyme metabolism > iron-sulfur cluster assembly machinery > plastidial SUF system > transfer phase (8):
- Seita.4G034100
- Seita.4G148400
- Seita.4G248300
- Seita.5G299100
- Seita.5G393400
- Seita.7G284600
- Seita.8G058400
- Seita.9G425600

Identifier: 7.11.1
Parent bin: Coenzyme metabolism > iron-sulfur cluster assembly machinery
Child terms with annotated genes: Coenzyme metabolism > iron-sulfur cluster assembly machinery > plastidial SUF system > assembly phase (6); Coenzyme metabolism > iron-sulfur cluster assembly machinery > plastidial SUF system > transfer phase (8)
